Organism: Mesembrinibis cayennensis. Proteins placed by automatic annotation (unreviewed entries).

Member: molybdopterin molybdotransferase (EC 2.10.1.1); molybdopterin adenylyltransferase (EC 2.7.7.75). Genes: Gphn (MESCAY_R13132, A0A7L0PSF5)
  adenylyl-molybdopterin + molybdate = Mo-molybdopterin + AMP + H(+) [RHEA:35047]
  molybdopterin + ATP + H(+) = adenylyl-molybdopterin + diphosphate [RHEA:31331]
Other members. Genes: Mocs2_0 (MESCAY_R15720, A0A7L0P3I6)

Pathway: molybdopterin biosynthesis (cofactor biosynthesis) in Mesembrinibis cayennensis.
